L-tryptophan biosynthesis in Rhizopus stolonifer

Class: Amino-acid biosynthesis. Proteins placed by automatic annotation (unreviewed entries).

Sub-pathway: L-tryptophan from chorismate
Step 4 of 5: indole-3-glycerol-phosphate synthase (EC 4.1.1.48); phosphoribosylanthranilate isomerase (EC 5.3.1.24); anthranilate synthase (EC 4.1.3.27). Genes: TRP1_1 (CU098_003096, A0A367JJV8)
  1-(2-carboxyphenylamino)-1-deoxy-D-ribulose 5-phosphate + H(+) = (1S,2R)-1-C-(indol-3-yl)glycerol 3-phosphate + CO2 + H2O [RHEA:23476]
  N-(5-phospho-beta-D-ribosyl)anthranilate = 1-(2-carboxyphenylamino)-1-deoxy-D-ribulose 5-phosphate [RHEA:21540]
  chorismate + L-glutamine = anthranilate + pyruvate + L-glutamate + H(+) [RHEA:21732]
Step 4 of 5: indole-3-glycerol-phosphate synthase (EC 4.1.1.48); anthranilate synthase (EC 4.1.3.27). Genes: TRP1_2 (CU098_013118, A0A367KRP7)
  1-(2-carboxyphenylamino)-1-deoxy-D-ribulose 5-phosphate + H(+) = (1S,2R)-1-C-(indol-3-yl)glycerol 3-phosphate + CO2 + H2O [RHEA:23476]
  chorismate + L-glutamine = anthranilate + pyruvate + L-glutamate + H(+) [RHEA:21732]
Step 5 of 5: tryptophan synthase (EC 4.2.1.20). Genes: TRP5_1 (CU098_009252, A0A367KEP1), TRP5_2 (CU098_009956, A0A367KPA5), TRP5_3 (CU098_011876, A0A367KQ89)
  (1S,2R)-1-C-(indol-3-yl)glycerol 3-phosphate + L-serine = D-glyceraldehyde 3-phosphate + L-tryptophan + H2O [RHEA:10532]

Not placed at a step:
Other members. Genes: CU098_006480 (A0A367IV13)
